Organism: Mus musculus (translated from human by orthology)
Evidence: text mining, prediction, high-throughput screens or automatic expansion of pathway diagrams; not curated as such by hand

Text-mined or predicted regulation:
Ar (Androgen receptor) regulates transcription of [this gene product] [HTRIdb, ReMap, DoRothEA confidence D; PMID 20610535]
Transcription factors without a cited paper, each regulates transcription of [this gene product]: Ahr, Arnt, Ascl1, Atf3, Batf, Bcl11a, Brf2, Cbx2, Cdx2, Cebpb, Cebpg, Clock, Creb1, Eomes, Erg, Esrra, Fli1, Fosl1, Fosl2, Foxa2, Foxm1, Foxo1, Foxp1, Gata1, Gata4, Gata6, Grhl2, Gtf2b, Hif1a, Hmbox1, Hnf1b, Hoxb13, Irf1, Irf4, Jun, Jund, Klf3, Klf4, Klf6, Lyl1, Maff, Mafg, Mafk, Max, Mbd2, Mef2a, Mef2c, Meis1, Meis2, Myb, Myod1, Nanog, Ncoa2, Ncoa3, Nfe2, Nfic, Nme2, Nr1h2, Nr3c1, Nr4a1, Onecut1, Pax5, Pax8, Pbx2, Pdx1, Pgr, Pou4f2, Pou5f1, Prox1, Rela, Runx2, Runx3, Setdb1, Six2, Smad1, Smad3, Smad4, Sox10, Sox11, Sox2, Sp1, Spi1, Stat5b, Tbx21, Tcf12, Tcf3, Tcf4, Tcf7, Tcf7l2, Terf1, Terf2, Tfap4, Tp63, Tp73, Twist1, Yy1, Zeb1, Zfp273, Zfp457, Zfp58, Zfp595, Zfp708, Zfp738, Zfp85, Znf143, Znf263, Znf728, Znf750 [ReMap, DoRothEA confidence D]; Bcl6, Junb [HOCOMOCO, JASPAR, ReMap, DoRothEA confidence C]; Cebpa, Foxa1, Runx1 [ARACNe-GTEx, PAZAR, ReMap, DoRothEA confidence B]; Ctcf, Esr1, Fos, Gata2, Gata3, Hnf4a, Mitf, Prdm14, Tal1, Tfap2c [PAZAR, ReMap, DoRothEA confidence B]; E2f4, Egr1, Ets1, Stat1, Tp53 [PAZAR, DoRothEA confidence D]; Elf3 [ARACNe-GTEx, ReMap, DoRothEA confidence C]; Spib, Tead4 [JASPAR, ReMap, DoRothEA confidence C]

Target: Gmds
Identifier: Q8K0C9
Protein name: GDP-mannose 4,6 dehydratase